Type II secretion/Type IV pili in Pengzhenrongella sicca LRZ-2

Genome GCF_017569225.1 (Actinomycetota); 9 of 27 orthologous groups present.

- GspE, Type II secretion system/type IV pilus assembly ATPase GspE/PulE/PilB (COG2804): J4E96_RS11480 (WP_227422243.1, 556 aa)
- GspF, Type II secretion system/type IV pilus membrane platform protein GspF/PulF/PilC (COG1459): J4E96_RS11470 (WP_227425738.1, 409 aa)
- GspL, Type II secretion system/type IV pilus alignment protein GspL/PulL/PilM (COG4972): J4E96_RS11445 (WP_227422239.1, 353 aa)
- GspM, Type II secretion system/type IV pilus alignment protein GspM/PulM/PilN (COG3166): J4E96_RS11440 (WP_227422238.1, 223 aa)
- GspO, Type II secretion system/type IV prepilin peptidase GspO/PulO/PilD (COG1989): J4E96_RS11450 (WP_227422240.1, 256 aa)
- GspO, Type II secretion system/type IV prepilin peptidase GspO/PulO/PilD (COG2165): J4E96_RS11460 (WP_227422242.1, 145 aa)
- PilO, Type II secretion system/type IV pilus alignment protein PilO (COG3167): J4E96_RS11435 (WP_227422237.1, 252 aa)
- FimV, Type IV pilus assembly protein FimV (COG3170): J4E96_RS03255 (WP_227424363.1, 1066 aa), J4E96_RS14650 (WP_227422820.1, 1103 aa)
- PilT, Type IV pilus retraction ATPase PilT/PilU (COG2805): J4E96_RS04705 (WP_227424630.1, 362 aa), J4E96_RS11475 (WP_319637675.1, 456 aa)
Not found in this genome: EpsS (COG6003), FimT (COG4970), GspC (COG3031), GspD (COG1450), GspN (COG6001), GspS (COG6002), ComE (COG4796), PulJ (COG4795), PilA (COG4969), PilE (COG4968), PilF (COG3063), PilJ (COG6004), PilV (COG4967), PilW (COG4966), PilX (COG4726), PilY1 (COG3419), PilX2 (COG6006), PilY2 (COG6005)
